Serine biosynthesis in Cyclonatronum proteinivorum Omega

Genome GCF_003353065.1 (Other_Bacteria); 3 of 4 orthologous groups present.

- SerA, Phosphoglycerate dehydrogenase (COG0111; EC 1.1.1.95): CYPRO_RS05735 (WP_114983694.1, 530 aa), CYPRO_RS08235 (WP_114984160.1, 369 aa), CYPRO_RS12275 (WP_124245613.1, 305 aa)
  (2R)-3-phosphoglycerate + NAD(+) = 3-phosphooxypyruvate + NADH + H(+)
- SerC, Phosphoserine aminotransferase (COG1932; EC 2.6.1.52): CYPRO_RS03725 (WP_114983348.1, 356 aa)
  (1) O-phospho-L-serine + 2-oxoglutarate = 3-phosphooxypyruvate + L-glutamate. (2) 4-(phosphooxy)-L-threonine + 2-oxoglutarate = (R)-3-hydroxy-2-oxo-4-phosphooxybutanoate + L-glutamate
- GlyA, Glycine/serine hydroxymethyltransferase (COG0112; EC 2.1.2.1): CYPRO_RS06160 (WP_114985719.1, 428 aa)
  (6R)-5,10-methylene-5,6,7,8-tetrahydrofolate + glycine + H2O = (6S)-5,6,7,8-tetrahydrofolate + L-serine
Not found in this genome: SerB (COG0560)
